Organism: Carnobacterium viridans. Proteins placed by automatic annotation (unreviewed entries).

Sub-pathway: (S)-3-hydroxy-3-methylglutaryl-CoA from (R)-mevalonate
Step 1 of 1: hydroxymethylglutaryl-CoA reductase (EC 1.1.1.88). Genes: SAMN04487752_1334 (A0A1H0Z5D0)
  (R)-mevalonate + 2 NAD(+) + CoA = (3S)-3-hydroxy-3-methylglutaryl-CoA + 2 NADH + 2 H(+) [RHEA:14833]

Pathway: (R)-mevalonate degradation (metabolic intermediate metabolism) in Carnobacterium viridans.
